beta-Alanine metabolism in Methylocystis sp. (strain SC2)
Subsystem of Path2Models BMID000000142642, a genome-scale metabolic model of Methylocystis sp. (strain SC2). It holds 4 reactions and 5 genes.
The model assigns no subsystems; reactions are grouped by the KEGG pathway of their KEGG reaction, so a group may be only a fragment of its pathway. Arrows are two-way because the pipeline did not curate directions.

- H2O + acryloyl-CoA(4-) ⇌ 3-hydroxypropanoyl-CoA(4-) in the intracellular. 3-Hydroxypropionyl-CoA hydro-lyase (EC 4.2.1.116, 4.2.1.17), encoded by BN69_1001 or BN69_3356 or BN69_3665.
- H(+) + diphosphate(3-) + AMP + (R)-pantothenate ⇌ beta-alanine zwitterion + ATP + (R)-pantoate in the intracellular. (R)-Pantoate:beta-alanine ligase (AMP-forming) (EC 6.3.2.1), encoded by BN69_1111.
- CoA + 3-oxopropanoate + NAD(+) ⇌ NADH(2-) + CO(2) + acetyl-CoA(4-) in the intracellular. 3-Oxopropanoate:NAD+ oxidoreductase (decarboxylating, CoA-acetylating) (EC 1.2.1.-, 1.2.1.18, 1.2.1.27), encoded by BN69_0990.
- CO(2) + acetyl-CoA(4-) + NADPH ⇌ CoA + 3-oxopropanoate + NADP(+) in the intracellular. 3-Oxopropanoate:NADP+ oxidoreductase (decarboxylating, CoA-acetylating) (EC 1.2.1.-, 1.2.1.18), encoded by BN69_0990.